Multi-process regulation > circadian clock system > evening oscillator protein (TOC1)
Aquilegia oxysepala, MapMan bin assignment (PLAZA 5.0)

Identifier: 27.1.3
Parent bin: Multi-process regulation > circadian clock system

Genes assigned to this bin (1):
- Aqoxy3G03485
